MapMan bin: Protein translocation > nucleus > nucleocytoplasmic transport > nuclear pore complex (NPC) > central subcomplex > nucleoporin (NUP54)
Species: Ceratophyllum demersum
Database: MapMan bin assignment (PLAZA 5.0)
Identifier: 23.5.1.1.6.4
Parent bin: Protein translocation > nucleus > nucleocytoplasmic transport > nuclear pore complex (NPC) > central subcomplex

Genes assigned to this bin (2):
- CDE02G4251
- CDE06G2258
